One carbon pool by folate - Sporomusa paucivorans
KEGG pathway spax00670
Organism: Sporomusa paucivorans (Prokaryotes > Bacteria > other Bacillota > Sporomusa)
Derived from the reference map by orthology, which does not show that the pathway is active here.
Only part of this genome's gene assignments is listed here.
Class: Metabolism > Metabolism of cofactors and vitamins

Reactions:
L-Methionine => S-Adenosyl-L-methionine. Orthophosphate + Diphosphate + S-Adenosyl-L-methionine <=> ATP + L-Methionine + H2O (R00177, EC 2.5.1.6). Catalysed by S-adenosylmethionine synthetase: metK (SPX_21390).
